Organism: Trochodendron aralioides
Source: MapMan bin assignment (PLAZA 5.0)

Genes assigned to this bin (4):
TAR633G0542, TAR636G0751, TAR636G1380, TAR636G1477

MapMan bin: Photosynthesis > calvin cycle > ribulose-1,5-bisphosphat carboxylase/oxygenase (RuBisCo) activity > RuBisCo regulation > ATP-dependent activase (RCA)
Identifier: 1.2.1.3.2
Parent bin: Photosynthesis > calvin cycle > ribulose-1,5-bisphosphat carboxylase/oxygenase (RuBisCo) activity > RuBisCo regulation
